Redox homeostasis > enzymatic reactive oxygen scavenging
Dioscorea dumetorum, MapMan bin assignment (PLAZA 5.0)

Identifier: 10.2
Parent bin: Redox homeostasis
Child terms with annotated genes: Redox homeostasis > enzymatic reactive oxygen scavenging > superoxide dismutase activities (11); Redox homeostasis > enzymatic reactive oxygen scavenging > catalase (3); Redox homeostasis > enzymatic reactive oxygen scavenging > glutathione peroxidase (9)

Redox homeostasis > enzymatic reactive oxygen scavenging > superoxide dismutase activities (11):
DDU479G0244, DDU059G0140, DDU869G0022, DDU260G0010, DDU801G0022, DDU002G0611, DDU550G0470, DDU272G0412, DDU407G0563, DDU469G0149, DDU612G0072

Redox homeostasis > enzymatic reactive oxygen scavenging > catalase (3):
DDU375G0023, DDU469G0086, DDU689G0473

Redox homeostasis > enzymatic reactive oxygen scavenging > glutathione peroxidase (9):
DDU247G0001 DDU407G0510 DDU500G0408 DDU506G0195 DDU522G0005 DDU524G0592 DDU703G0011 DDU845G0032 DDU879G0479
